Organism: Triticum turgidum
Source: MapMan bin assignment (PLAZA 5.0)

Genes assigned to this bin (2):
- TRITD5Av1G210970
- TRITD5Bv1G207280

MapMan bin: Lipid metabolism > lipid degradation > fatty acid degradation > glyoxylate cycle > citrate synthase
Identifier: 5.7.3.6.1
Parent bin: Lipid metabolism > lipid degradation > fatty acid degradation > glyoxylate cycle
